Zymoseptoria_brevis_gca_000966595.ASM96659v1-M-810.5470989025257 (icakin/zt-temperature-prothioconazole): Amino sugar and nucleotide sugar metabolism
Organism: Zymoseptoria brevis
6 reactions and 6 genes.
The model file names no subsystems; reactions are grouped by the subsystem or pathway that their identifiers have in BiGG, VMH, KEGG or MetaCyc, so a group may be only a fragment of its pathway.

reaction | equation | compartment | EC | gene rule | PMID
UF00793_C: NADH:ferricytochrome-b5 oxidoreductase (1.6.2.2) | 2 ferricytochrome b5 + NADH(2-) ⇌ 2 ferrocytochrome b5 + H+ + NAD(1-) | cytosol | 1.6.2.2 | KJX94587 | -
UF01014_C: acetyl-CoA:D-glucosamine-6-phosphate N-acetyltransferase (2.3.1.4) | acetyl-CoA(4-) + alpha-D-glucosamine 6-phosphate ⇌ N-acetyl-D-glucosamine 6-phosphate + coenzyme A(4-) + H+ | cytosol | 2.3.1.4 | KJY00996 | -
UF02228_C: N-Acetyl-D-glucosamine 1-phosphate 1.6-phosphomutase (5.4.2.3) | N-acetyl-D-glucosamine 6-phosphate ⇌ N-acetyl-alpha-D-glucosamine 1-phosphate(2-) | cytosol | 5.4.2.3 | KJX99358 | -
UF01474_C: UTP:N-acetyl-D-glucosamine-1-phosphate uridylyltransferase (2.7.7.23) | N-acetyl-alpha-D-glucosamine 1-phosphate(2-) + H+ + UTP(4-) → diphosphate(3-) + UDP-N-acetyl-alpha-D-glucosamine(2-) | cytosol | 2.7.7.23 | KJX96602 | -
UF01102_C: UDP-N-acetyl-D-glucosamine:chitin 4-beta-N-acetylglucosaminyl-transferase (2.4.1.16) | UDP-N-acetyl-alpha-D-glucosamine(2-) → Chitin monomer + H+ + UDP(3-) | cytosol | 2.4.1.16 | KJX98447 | -
UF01771_C: Chitin amidohydrolase (3.5.1.41) | Chitin monomer + H2O → acetate + chitosan + H+ | cytosol | 3.5.1.41 | KJX95178 | -